MapMan bin: Polyamine metabolism > putrescine biosynthesis > plastidial/nuclear pathway
Species: Actinidia chinensis
Database: MapMan bin assignment (PLAZA 5.0)
Identifier: 8.1.1
Parent bin: Polyamine metabolism > putrescine biosynthesis
Child terms with annotated genes: Polyamine metabolism > putrescine biosynthesis > plastidial/nuclear pathway > arginine decarboxylase (2); Polyamine metabolism > putrescine biosynthesis > plastidial/nuclear pathway > agmatine iminohydrolase (2); Polyamine metabolism > putrescine biosynthesis > plastidial/nuclear pathway > N-carbamoylputrescine amidohydrolase (2)

Polyamine metabolism > putrescine biosynthesis > plastidial/nuclear pathway > arginine decarboxylase (2):
Actinidia00576, Actinidia20472

Polyamine metabolism > putrescine biosynthesis > plastidial/nuclear pathway > agmatine iminohydrolase (2):
- Actinidia01418
- Actinidia10430

Polyamine metabolism > putrescine biosynthesis > plastidial/nuclear pathway > N-carbamoylputrescine amidohydrolase (2):
- Actinidia37079
- Actinidia35467
